Glycerol degradation via glycerol kinase pathway in Microlunatus elymi

Class: Polyol metabolism. Proteins placed by automatic annotation (unreviewed entries).

Sub-pathway: sn-glycerol 3-phosphate from glycerol
Step 1 of 1: glycerol kinase (EC 2.7.1.30). Genes: glpK (FOE78_11995, A0A516PZD9)
  glycerol + ATP = sn-glycerol 3-phosphate + ADP + H(+) [RHEA:21644]
